Vegetative structure development

Organism: Solanum tuberosum
Source: Plant Reactome R-STU-9031670; GO: developmental vegetative growth (GO:0080186)

Inferred computationally, by protein orthology, from the curated rice pathway; names of forms and residue numbers follow that pathway's proteins.

Parent pathway: Growth and developmental processes
Child pathways:
- Regulation of leaf development
- Root structure development

Genes (sub-pathways included) (43): GATB, LOC102578598, LOC102578728, LOC102578999, LOC102579707, LOC102581762, LOC102582172, LOC102583005, LOC102583018, LOC102585218, LOC102586125, LOC102587577, LOC102587769, LOC102587812, LOC102589904, LOC102591335, LOC102591713, LOC102591856, LOC102592305, LOC102592652, LOC102593208, LOC102593313, LOC102593879, LOC102595554, LOC102597834, LOC102598742, LOC102600023, LOC102601503, LOC102602949, LOC102603015, LOC102605272, LOC102605655, LOC107058008, PGSC0003DMG400000118, PGSC0003DMG400008956, PGSC0003DMG400009183, PGSC0003DMG400012495, PGSC0003DMG400016280, PGSC0003DMG400020562, PGSC0003DMG400021912, PGSC0003DMG400030058, PGSC0003DMG402019457, SnRK2.3